L-serine biosynthesis in Sphingobacterium phlebotomi

Class: Amino-acid biosynthesis. Proteins placed by automatic annotation (unreviewed entries).

Sub-pathway: L-serine from 3-phospho-D-glycerate
Step 2 of 3: phosphoserine transaminase (EC 2.6.1.52). Genes: serC (FXV77_19310, A0A5D4H192)
  O-phospho-L-serine + 2-oxoglutarate = 3-phosphooxypyruvate + L-glutamate [RHEA:14329]
  4-(phosphooxy)-L-threonine + 2-oxoglutarate = (R)-3-hydroxy-2-oxo-4-phosphooxybutanoate + L-glutamate [RHEA:16573]
